One subsystem of EMBL GEMs Mycobacterium sinense E1572, a genome-scale metabolic model of Mycobacterium sinense E1572: 3 reactions and 3 genes.
The model file names no subsystems; reactions are grouped by the subsystem or pathway that their identifiers have in BiGG, VMH, KEGG or MetaCyc, so a group may be only a fragment of its pathway.

1. Acetoin dehydrogenase, EC 1.1.1.303
   NAD+ + R Acetoin => H+ + NADH + Diacetyl  (cytosol)
   Genes: WP_064923740.1

2. Acetoin dehydrogenase
   NADP+ + R Acetoin => H+ + NADPH + Diacetyl  (cytosol)
   Genes: WP_064923740.1

3. HCO3 equilibration reaction, EC 4.2.1.1
   CO2 + H2O <=> H+ + Bicarbonate  (cytosol)
   Genes: WP_064923123.1 or WP_064923733.1 (can also be spontaneous)

Subsystem: Butanoate metabolism